# Cyanoamino acid metabolism - Xylella fastidiosa M12
KEGG pathway xfm00460
Organism: Xylella fastidiosa M12 (Prokaryotes > Bacteria > other Gammaproteobacteria > Xylella)
Derived from the reference map by orthology, which does not show that the pathway is active here.
Class: Metabolism > Metabolism of other amino acids

Reactions:
L-Asparagine => L-Aspartate. L-Asparagine + H2O <=> L-Aspartate + Ammonia (R00485, EC 3.5.1.1). Catalysed by L-asparaginase: Xfasm12_0438.
3-Cyano-L-alanine => gamma-Glutamyl-beta-cyanoalanine. 3-Cyano-L-alanine + L-Glutamate <=> gamma-Glutamyl-beta-cyanoalanine + H2O (R03970, EC 2.3.2.2). Catalysed by gamma-glutamyltranspeptidase / glutathione hydrolase: Xfasm12_0301.
3-Aminopropiononitrile => gamma-Glutamyl-beta-aminopropiononitrile. 3-Aminopropiononitrile + L-Glutamate <=> gamma-Glutamyl-beta-aminopropiononitrile + H2O (R03971, EC 2.3.2.2). Catalysed by gamma-glutamyltranspeptidase / glutathione hydrolase: Xfasm12_0301.
Dhurrin => (S)-4-Hydroxymandelonitrile. Dhurrin + H2O <=> (S)-4-Hydroxymandelonitrile + beta-D-Glucose (R10035, EC 3.2.1.21). Catalysed by beta-glucosidase: Xfasm12_1800, Xfasm12_2005.
Glycine <=> L-Serine. 5,10-Methylenetetrahydrofolate + Glycine + H2O <=> Tetrahydrofolate + L-Serine (R00945, EC 2.1.2.1). Catalysed by glycine hydroxymethyltransferase: Xfasm12_1912.
Prunasin => Mandelonitrile. Prunasin + H2O <=> Mandelonitrile + D-Glucose (R02558, EC 3.2.1.21). Catalysed by beta-glucosidase: Xfasm12_1800, Xfasm12_2005.
Amygdalin => Prunasin. Prunasin + D-Glucose <=> Amygdalin + H2O (R02985, EC 3.2.1.21). Catalysed by beta-glucosidase: Xfasm12_1800, Xfasm12_2005.
Lotaustralin => (2R)-2-Hydroxy-2-methylbutanenitrile. Lotaustralin + H2O <=> (2R)-2-Hydroxy-2-methylbutanenitrile + beta-D-Glucose (R10039, EC 3.2.1.21). Catalysed by beta-glucosidase: Xfasm12_1800, Xfasm12_2005.
Linamarin => Acetone cyanohydrin. Linamarin + H2O <=> Acetone cyanohydrin + beta-D-Glucose (R10040, EC 3.2.1.21). Catalysed by beta-glucosidase: Xfasm12_1800, Xfasm12_2005.
